D-alanine biosynthesis in Aquirufa antheringensis

Class: Amino-acid biosynthesis. Proteins placed by automatic annotation (unreviewed entries).

Sub-pathway: D-alanine from L-alanine
Step 1 of 1: alanine racemase (EC 5.1.1.1). Genes: EWU20_05950 (A0A4V2IVN7)
  L-alanine = D-alanine [RHEA:20249]
